A KEGG organism pathway
Organism: Streptomyces luomodiensis (Prokaryotes > Bacteria > Actinomycetota > Streptomyces)
Derived from the reference map by orthology, which does not show that the pathway is active here.

Reactions
  Pretetramid => 6-Methylpretetramide. S-Adenosyl-L-methionine + Pretetramid <=> S-Adenosyl-L-homocysteine + 6-Methylpretetramide (R09189, EC 2.1.1.-). Catalysed by C-methyltransferase: PS467_31830.
  6-Methylpretetramide => 4-Hydroxy-6-methylpretetramide. 6-Methylpretetramide + NADPH + Oxygen + H+ <=> 4-Hydroxy-6-methylpretetramide + NADP+ + H2O (R05463, EC 1.14.13.232). Catalysed by 6-methylpretetramide 4-monooxygenase: PS467_16170.
  FMN => Reduced FMN. Reduced FMN + NAD+ <=> FMN + NADH + H+ (R05705, EC 1.5.1.-). Catalysed by flavin reductase ActVB: PS467_32370, PS467_32405.
  7,9,12-Octaketide intermediate 3 => Octaketide bicyclic intermediate. 7,9,12-Octaketide intermediate 3 <=> Octaketide bicyclic intermediate + H2O (R09305, EC 4.-.-.-). Catalysed by cyclase: PS467_03515.

Name of this pathway: Biosynthesis of type II polyketide products - Streptomyces luomodiensis
KEGG pathway sluo01057
Class: Metabolism > Metabolism of terpenoids and polyketides
